One carbon pool by folate in unclassified Eisenbergiella (metagenomic species pangenome msp_0085)
Subsystem of Gut microbiome atlas model msp_0085, a genome-scale metabolic model of unclassified Eisenbergiella (metagenomic species pangenome msp_0085). It holds 16 reactions.
The model file names no subsystems; reactions are grouped by the subsystem or pathway that their identifiers have in BiGG, VMH, KEGG or MetaCyc, so a group may be only a fragment of its pathway.

- NADH + H+ + Dihydrofolate => NAD + Tetrahydrofolate in the cytosol. 5,6,7,8-Tetrahydrofolate:NAD+ oxidoreductase (EC 1.5.1.3), no gene assigned.
- ATP + Formate + Tetrahydrofolate => ADP + Phosphate + 10-Formyltetrahydrofolate in the cytosol. Formate:tetrahydrofolate ligase (ADP-forming) (EC 3.5.4.9, 6.3.4.3), no gene assigned.
- H2O + 5-10-Methenyltetrahydrofolate <=> H+ + 10-Formyltetrahydrofolate in the cytosol. 5,10-Methenyltetrahydrofolate 5-hydrolase(decyclizing) (EC 3.5.4.9, 6.3.4.3), no gene assigned.
- 10-Formyltetrahydrofolate + L-Methionyl-tRNA => H+ + Tetrahydrofolate + N-Formylmethionyl-tRNA in the cytosol. 10-Formyltetrahydrofolate:L-methionyl-tRNA N-formyltransferase (EC 2.1.2.9), no gene assigned.
- 2 NADP + Tetrahydrofolate => 2 NADPH + 2 H+ + Folate in the cytosol. dihydrofolate reductase (EC 1.5.1.3), no gene assigned.
- 2 NAD + Tetrahydrofolate <=> 2 NADH + 2 H+ + Folate in the cytosol. 5,6,7,8-Tetrahydrofolate:NAD+ oxidoreductase (EC 1.5.1.3), no gene assigned.
- NADPH + H+ + Dihydrofolate => NADP + Tetrahydrofolate in the cytosol. 5,6,7,8-Tetrahydrofolate:NADP+ oxidoreductase (EC 1.5.1.3), no gene assigned.
- NADP + 5-10-Methylenetetrahydrofolate <=> NADPH + 5-10-Methenyltetrahydrofolate in the cytosol. 5,10-methylenetetrahydrofolate:NADP+ oxidoreductase (EC 1.5.1.5), no gene assigned.
- H2O + 5-10-Methenyltetrahydrofolate <=> H+ + 5-Formyltetrahydrofolate in the cytosol. S-Aminomethyldihydrolipoylprotein:(6S)-tetrahydrofolate (EC 2.1.2.10), no gene assigned.
- ATP + 5-Formyltetrahydrofolate => ADP + Phosphate + 5-10-Methenyltetrahydrofolate in the cytosol. 5-Formyltetrahydrofolate cyclo-ligase (ADP-forming) (EC 6.3.3.2), no gene assigned.
- H2O + 5-10-Methenyltetrahydrofolate + GAR => 2 H+ + Tetrahydrofolate + N-Formyl-GAR in the cytosol. rxn03005 (EC 2.1.2.2), no gene assigned.
- L-Glutamate + 5-Formyltetrahydrofolate => H+ + Tetrahydrofolate + N-Formyl-L-glutamate in the cytosol. 5-Formyltetrahydrofolate:L-glutamate N-formiminotransferase (EC 2.1.2.5), no gene assigned.
- NADPH + H+ + 5-10-Methylenetetrahydrofolate => NADP + 5-Methyltetrahydrofolate in the cytosol. 5-methyltetrahydrofolate:NADP+ oxidoreductase (EC 1.5.1.20, 1.7.99.5), no gene assigned.
- NAD + Dihydrofolate => NADH + H+ + Folate in the cytosol. Dihydrofolate:NAD+ oxidoreductase (EC 1.5.1.3), no gene assigned.
- NADP + Dihydrofolate => NADPH + H+ + Folate in the cytosol. Dihydrofolate:NADP+ oxidoreductase (EC 1.5.1.3), no gene assigned.
- NADH + H+ + 5-10-Methylenetetrahydrofolate => NAD + 5-Methyltetrahydrofolate in the cytosol. 5-methyltetrahydrofolate:NAD+ oxidoreductase (EC 1.5.1.20), no gene assigned.